Organism: Devosia limi DSM 17137. Proteins placed by automatic annotation (unreviewed entries).

Sub-pathway: (R)-pantoate from 3-methyl-2-oxobutanoate
Step 2 of 2: 2-dehydropantoate 2-reductase (EC 1.1.1.169). Genes: VW29_05340 (A0A0F5LU56)
  (R)-pantoate + NADP(+) = 2-dehydropantoate + NADPH + H(+) [RHEA:16233]

Pathway: (R)-pantothenate biosynthesis (cofactor biosynthesis) in Devosia limi DSM 17137.
